Organism: Planobispora longispora. Proteins placed by automatic annotation (unreviewed entries).

Sub-pathway: L-glutamate 5-semialdehyde from L-glutamate
Step 1 of 2: glutamate 5-kinase (EC 2.7.2.11). Genes: proB (Plo01_58860, A0A8J3W848)
  L-glutamate + ATP = L-glutamyl 5-phosphate + ADP [RHEA:14877]
Step 2 of 2: glutamate-5-semialdehyde dehydrogenase (EC 1.2.1.41). Genes: proA (Plo01_58850, A0A8J3W935)
  L-glutamate 5-semialdehyde + phosphate + NADP(+) = L-glutamyl 5-phosphate + NADPH + H(+) [RHEA:19541]

Sub-pathway: L-proline from L-glutamate 5-semialdehyde
Step 1 of 1: pyrroline-5-carboxylate reductase (EC 1.5.1.2). Genes: proC (Plo01_68660, A0A8J3RRF4)
  L-proline + NAD(+) = (S)-1-pyrroline-5-carboxylate + NADH + 2 H(+) [RHEA:14105]
  L-proline + NADP(+) = (S)-1-pyrroline-5-carboxylate + NADPH + 2 H(+) [RHEA:14109]

Not placed at a step:
Other members. Genes: rocD (Plo01_39330, A0A8J3RM84)

Pathway: L-proline biosynthesis (amino-acid biosynthesis) in Planobispora longispora.
